# Lysine biosynthesis - Sinomicrobium kalidii
KEGG pathway sinh00300
Organism: Sinomicrobium kalidii (Prokaryotes > Bacteria > Bacteroidota > Sinomicrobium)
Projected from a reference pathway through KEGG orthologs, so not all of it need apply to this organism.
Only part of this genome's gene assignments is listed here.
Class: Metabolism > Amino acid metabolism

[Lysine biosynthesis, DAP aminotransferase pathway, aspartate => lysine (module M00527, complete in this genome)]
1. L-Aspartate => 4-Phospho-L-aspartate. ATP + L-Aspartate <=> ADP + 4-Phospho-L-aspartate (R00480, EC 2.7.2.4). Catalysed by aspartate kinase: LS482_06565; bifunctional aspartokinase / homoserine dehydrogenase 1: thrA (LS482_02745), thrA (LS482_21185).
2. 4-Phospho-L-aspartate => L-Aspartate 4-semialdehyde. L-Aspartate 4-semialdehyde + Orthophosphate + NADP+ <=> 4-Phospho-L-aspartate + NADPH + H+ (R02291, EC 1.2.1.11). Catalysed by aspartate-semialdehyde dehydrogenase: LS482_11490.
3. L-Aspartate 4-semialdehyde => (2S,4S)-4-Hydroxy-2,3,4,5-tetrahydrodipicolinate. L-Aspartate 4-semialdehyde + Pyruvate <=> (2S,4S)-4-Hydroxy-2,3,4,5-tetrahydrodipicolinate + H2O (R10147, EC 4.3.3.7). Catalysed by 4-hydroxy-tetrahydrodipicolinate synthase: dapA (LS482_16955).
4. (2S,4S)-4-Hydroxy-2,3,4,5-tetrahydrodipicolinate => 2,3,4,5-Tetrahydrodipicolinate. 2,3,4,5-Tetrahydrodipicolinate + NAD+ + H2O <=> (2S,4S)-4-Hydroxy-2,3,4,5-tetrahydrodipicolinate + NADH + H+ (R04198, EC 1.17.1.8). Catalysed by 4-hydroxy-tetrahydrodipicolinate reductase: dapB (LS482_02295). Alternatively: 2,3,4,5-Tetrahydrodipicolinate + NADP+ + H2O <=> (2S,4S)-4-Hydroxy-2,3,4,5-tetrahydrodipicolinate + NADPH + H+ (R04199, EC 1.17.1.8). Catalysed by 4-hydroxy-tetrahydrodipicolinate reductase: dapB.
5. 2,3,4,5-Tetrahydrodipicolinate <=> LL-2,6-Diaminoheptanedioate. Reaction R07613.
6. LL-2,6-Diaminoheptanedioate <=> meso-2,6-Diaminoheptanedioate (R02735, EC 5.1.1.7). Catalysed by diaminopimelate epimerase: dapF (LS482_00035).
7. meso-2,6-Diaminoheptanedioate => L-Lysine. meso-2,6-Diaminoheptanedioate <=> L-Lysine + CO2 (R00451, EC 4.1.1.20). Catalysed by diaminopimelate decarboxylase: lysA (LS482_03440).

[Further reactions]
* meso-2,6-Diaminoheptanedioate => UDP-N-acetylmuramoyl-L-alanyl-gamma-D-glutamyl-meso-2,6-diaminopimelate. ATP + UDP-N-acetylmuramoyl-L-alanyl-D-glutamate + meso-2,6-Diaminoheptanedioate <=> ADP + Orthophosphate + UDP-N-acetylmuramoyl-L-alanyl-gamma-D-glutamyl-meso-2,6-diaminopimelate (R02788, EC 6.3.2.13). Catalysed by UDP-N-acetylmuramoyl-L-alanyl-D-glutamate--2,6-diaminopimelate ligase: LS482_14380.
* L-Homoserine <=> L-Aspartate 4-semialdehyde. L-Homoserine + NAD+ <=> L-Aspartate 4-semialdehyde + NADH + H+ (R01773, EC 1.1.1.3). Catalysed by bifunctional aspartokinase / homoserine dehydrogenase 1: thrA.
* L-Homoserine <=> L-Aspartate 4-semialdehyde. L-Homoserine + NADP+ <=> L-Aspartate 4-semialdehyde + NADPH + H+ (R01775, EC 1.1.1.3). Catalysed by bifunctional aspartokinase / homoserine dehydrogenase 1: thrA.

[Modules complete in this genome]
* Lysine biosynthesis, DAP aminotransferase pathway, aspartate => lysine (M00527)
